# Arginine and proline metabolism - Paracoccus aestuarii
KEGG pathway paex00330
Organism: Paracoccus aestuarii (Prokaryotes > Bacteria > Alphaproteobacteria > Paracoccus)
Derived from the reference map by orthology, which does not show that the pathway is active here.
Class: Metabolism > Amino acid metabolism

[Proline biosynthesis, glutamate => proline (module M00015, complete in this genome)]
(1) L-Glutamate => L-Glutamyl 5-phosphate. ATP + L-Glutamate <=> ADP + L-Glutamyl 5-phosphate (R00239, EC 2.7.2.11). Catalysed by glutamate 5-kinase: JHW48_08940.
(2) L-Glutamyl 5-phosphate => L-Glutamate 5-semialdehyde. L-Glutamate 5-semialdehyde + Orthophosphate + NADP+ <=> L-Glutamyl 5-phosphate + NADPH + H+ (R03313, EC 1.2.1.41). Catalysed by glutamate-5-semialdehyde dehydrogenase: JHW48_06620.
(3) L-Glutamate 5-semialdehyde <=> (S)-1-Pyrroline-5-carboxylate. L-Glutamate 5-semialdehyde <=> (S)-1-Pyrroline-5-carboxylate + H2O (R03314). Non-enzymatic.
(4) (S)-1-Pyrroline-5-carboxylate <=> L-Proline. L-Proline + NADP+ <=> (S)-1-Pyrroline-5-carboxylate + NADPH + H+ (R01251, EC 1.5.1.2). Catalysed by pyrroline-5-carboxylate reductase: JHW48_04075.

[Polyamine biosynthesis, arginine => ornithine => putrescine (module M00134, complete in this genome)]
(1) L-Arginine => L-Ornithine. L-Arginine + H2O <=> L-Ornithine + Urea (R00551, EC 3.5.3.1). Catalysed by arginase: rocF (JHW48_14010).
(2) L-Ornithine => Putrescine. L-Ornithine <=> Putrescine + CO2 (R00670, EC 4.1.1.17). Catalysed by ornithine decarboxylase: JHW48_02195.

[Proline degradation, proline => glutamate (module M00970, complete in this genome)]
(1) L-Proline => (S)-1-Pyrroline-5-carboxylate. L-Proline + Quinone <=> (S)-1-Pyrroline-5-carboxylate + Hydroquinone (R01253, EC 1.5.5.2). Catalysed by RHH-type transcriptional regulator, proline utilization regulon repressor / proline dehydrogenase / delta 1-pyrroline-5-carboxylate dehydrogenase: putA (JHW48_17705).
(2) (S)-1-Pyrroline-5-carboxylate <=> L-Glutamate 5-semialdehyde. L-Glutamate 5-semialdehyde <=> (S)-1-Pyrroline-5-carboxylate + H2O (R03314). Non-enzymatic.
(3) L-Glutamate 5-semialdehyde => L-Glutamate. L-Glutamate 5-semialdehyde + NADP+ + H2O <=> L-Glutamate + NADPH + H+ (R13148, EC 1.2.1.88). Catalysed by RHH-type transcriptional regulator, proline utilization regulon repressor / proline dehydrogenase / delta 1-pyrroline-5-carboxylate dehydrogenase: putA.

[Further reactions]
- Agmatine => Putrescine. Agmatine + H2O <=> Putrescine + Urea (R01157, EC 3.5.3.11). Catalysed by agmatinase: speB (JHW48_02340).
- N4-Acetylaminobutanal => 4-Acetamidobutanoate. N4-Acetylaminobutanal + NAD+ + H2O <=> 4-Acetamidobutanoate + NADH + H+ (R05050, EC 1.2.1.3). Catalysed by aldehyde dehydrogenase (NAD+): JHW48_12805, JHW48_14210, JHW48_15240.
- gamma-L-Glutamylputrescine => gamma-Glutamyl-gamma-aminobutyraldehyde. gamma-L-Glutamylputrescine + H2O + Oxygen <=> gamma-Glutamyl-gamma-aminobutyraldehyde + Ammonia + Hydrogen peroxide (R07415, EC 1.4.3.-). Catalysed by gamma-glutamylputrescine oxidase: JHW48_04035.
- (S)-1-Pyrroline-5-carboxylate <=> L-Proline. L-Proline + NAD+ <=> (S)-1-Pyrroline-5-carboxylate + NADH + H+ (R01248, EC 1.5.1.2). Catalysed by pyrroline-5-carboxylate reductase: JHW48_04075.
- 4-Aminobutyraldehyde => 4-Aminobutanoate. 4-Aminobutyraldehyde + NADP+ + H2O <=> 4-Aminobutanoate + NADPH + H+ (R01986, EC 1.2.1.3). Catalysed by aldehyde dehydrogenase (NAD+): JHW48_12805, JHW48_14210, JHW48_15240.
- 4-Aminobutyraldehyde => 4-Aminobutanoate. 4-Aminobutyraldehyde + NAD+ + H2O <=> 4-Aminobutanoate + NADH + H+ (R02549, EC 1.2.1.3). Catalysed by aldehyde dehydrogenase (NAD+): JHW48_12805, JHW48_14210, JHW48_15240.
- Carboxyspermidine => Spermidine. Carboxyspermidine <=> Spermidine + CO2 (R09081, EC 4.1.1.96). Catalysed by carboxynorspermidine decarboxylase: JHW48_14555.
- Creatinine => N-Methylhydantoin. Creatinine + H2O <=> N-Methylhydantoin + Ammonia (R02922, EC 3.5.4.21). Catalysed by cytosine/creatinine deaminase: JHW48_12955.
- L-Glutamate 5-semialdehyde => L-Glutamate. L-Glutamate 5-semialdehyde + NAD+ + H2O <=> L-Glutamate + NADH + H+ (R00245, EC 1.2.1.88). Catalysed by RHH-type transcriptional regulator, proline utilization regulon repressor / proline dehydrogenase / delta 1-pyrroline-5-carboxylate dehydrogenase: putA.
- (S)-1-Pyrroline-5-carboxylate => L-Glutamate. (S)-1-Pyrroline-5-carboxylate + NAD+ + 2 H2O <=> L-Glutamate + NADH + H+ (R00707, EC 1.2.1.88). Catalysed by RHH-type transcriptional regulator, proline utilization regulon repressor / proline dehydrogenase / delta 1-pyrroline-5-carboxylate dehydrogenase: putA.
- L-1-Pyrroline-3-hydroxy-5-carboxylate => Hydroxyproline. Hydroxyproline + NAD+ <=> L-1-Pyrroline-3-hydroxy-5-carboxylate + NADH + H+ (R03291, EC 1.5.1.2). Catalysed by pyrroline-5-carboxylate reductase: JHW48_04075.
- L-1-Pyrroline-3-hydroxy-5-carboxylate => Hydroxyproline. Hydroxyproline + NADP+ <=> L-1-Pyrroline-3-hydroxy-5-carboxylate + NADPH + H+ (R03293, EC 1.5.1.2). Catalysed by pyrroline-5-carboxylate reductase: JHW48_04075.
- L-4-Hydroxyglutamate semialdehyde => L-erythro-4-Hydroxyglutamate. L-erythro-4-Hydroxyglutamate + NADH + H+ <=> L-4-Hydroxyglutamate semialdehyde + NAD+ + H2O (R05051, EC 1.2.1.88). Catalysed by RHH-type transcriptional regulator, proline utilization regulon repressor / proline dehydrogenase / delta 1-pyrroline-5-carboxylate dehydrogenase: putA.
- L-erythro-4-Hydroxyglutamate => (4R)-4-Hydroxy-2-oxoglutarate. L-erythro-4-Hydroxyglutamate + 2-Oxoglutarate <=> (4R)-4-Hydroxy-2-oxoglutarate + L-Glutamate (R05052, EC 2.6.1.1). Catalysed by aspartate aminotransferase: JHW48_06790; aspartate aminotransferase: JHW48_13850.
- L-erythro-4-Hydroxyglutamate => (4R)-4-Hydroxy-2-oxoglutarate. D-Aspartate + (4R)-4-Hydroxy-2-oxoglutarate <=> Oxaloacetate + L-erythro-4-Hydroxyglutamate (R05053, EC 2.6.1.21). Catalysed by D-alanine transaminase: JHW48_04010.
- L-1-Pyrroline-3-hydroxy-5-carboxylate => L-erythro-4-Hydroxyglutamate. L-1-Pyrroline-3-hydroxy-5-carboxylate + NAD+ + 2 H2O <=> L-erythro-4-Hydroxyglutamate + NADH + H+ (R04444, EC 1.2.1.88). Catalysed by RHH-type transcriptional regulator, proline utilization regulon repressor / proline dehydrogenase / delta 1-pyrroline-5-carboxylate dehydrogenase: putA.
- L-1-Pyrroline-3-hydroxy-5-carboxylate => L-erythro-4-Hydroxyglutamate. L-1-Pyrroline-3-hydroxy-5-carboxylate + NADP+ + 2 H2O <=> L-erythro-4-Hydroxyglutamate + NADPH + H+ (R04445, EC 1.2.1.88). Catalysed by RHH-type transcriptional regulator, proline utilization regulon repressor / proline dehydrogenase / delta 1-pyrroline-5-carboxylate dehydrogenase: putA.
- L-Ornithine <=> L-Proline. L-Ornithine <=> L-Proline + Ammonia (R00671, EC 4.3.1.12). Catalysed by ornithine cyclodeaminase: JHW48_03065.
- Peptide => L-Proline. Peptide + H2O <=> L-Proline + Peptide (R00135, EC 3.4.11.5). Catalysed by proline iminopeptidase: pip (JHW48_11865), pip (JHW48_13410), pip (JHW48_15950).
- Carboxynorspermidine => Norspermidine. Carboxynorspermidine <=> Norspermidine + CO2 (R09082, EC 4.1.1.96). Catalysed by carboxynorspermidine decarboxylase: JHW48_14555.

[Modules complete in this genome]
- Polyamine biosynthesis, arginine => ornithine => putrescine (M00134)
- Proline biosynthesis, glutamate => proline (M00015)
- Proline degradation, proline => glutamate (M00970)
